# molybdenum cofactor biosynthetic pathway

Organism: Canis lupus familiaris
Source: Rat Genome Database Pathway Ontology annotations
Evidence codes: ISO sequence orthology

Molybdenum cofactor is a complex between molybdopterin and an oxide of molybdenum and is required for the activity of several enzymes.

Genes annotated directly (4):
- GPHN (gephyrin): ISO PMID:16784786
- MOCS1 (molybdenum cofactor synthesis 1): ISO PMID:16784786
- MOCS2 (molybdenum cofactor synthesis 2): ISO PMID:16784786
- MOCS3 (molybdenum cofactor synthesis 3): ISO PMID:16784786

Identifier: PW:0000427
Parent terms: is a metabolic pathway of cofactors, vitamins, nutrients
